Organism: Ulvibacter litoralis. Proteins placed by automatic annotation (unreviewed entries).

Sub-pathway: protein N(6)-(lipoyl)lysine from octanoyl-[acyl-carrier-protein]
Step 1 of 2: lipoyl(octanoyl) transferase (EC 2.3.1.181). Genes: lipB (SAMN05421855_101167, A0A1G7C5D2)
  octanoyl-[ACP] + L-lysyl-[protein] = N(6)-octanoyl-L-lysyl-[protein] + holo-[ACP] + H(+) [RHEA:17665]
Step 2 of 2: lipoyl synthase (EC 2.8.1.8). Genes: lipA (SAMN05421855_103190, A0A1G7GK85)
  [[Fe-S] cluster scaffold protein carrying a second [4Fe-4S](2+) cluster] + N(6)-octanoyl-L-lysyl-[protein] + 2 oxidized [2Fe-2S]-[ferredoxin] + 2 S-adenosyl-L-methionine + 4 H(+) = [[Fe-S] cluster scaffold protein] + N(6)-[(R)-dihydrolipoyl]-L-lysyl-[protein] + 4 Fe(3+) + 2 hydrogen sulfide + 2 5'-deoxyadenosine + 2 L-methionine + 2 reduced [2Fe-2S]-[ferredoxin] [RHEA:16585]

Pathway: protein lipoylation via endogenous pathway (protein modification) in Ulvibacter litoralis.
